One subsystem of 7962 (GEMsforTrophicLevels), a genome-scale metabolic model of Cyprinus carpio: 159 reactions and 319 genes (part 1 of 2).

reaction | equation | compartment | EC | gene rule | PMID
HMR_3743 | CoA + H+ + N-arachidonoylglycine ⇌ arachidonyl-CoA + glycine | mitochondria | 2.3.1.13 | si:dkey-76k16.6 or ENSCCRG00000003282 | 10903396, 10079066
HMR_3940 | O2 + phenylalanine + tetrahydrobiopterin → dihydrobiopterin + H2O + tyrosine | cytosol | 1.14.16.1 | ENSCCRG00000000913 | 3298976, 4074362
L-Tyrosine, Tetrahydrobiopterin:Oxygen Oxidoreductase (3-Hydroxylating) | O2 + tetrahydrobiopterin + tyrosine → dihydrobiopterin + H2O + L-dopa | cytosol | 1.14.16.2 | ENSCCRG00000028165 or ENSCCRG00000046647 | -
HMR_6730 | L-dopa + SAM → 3-O-methyldopa + H+ + SAH | cytosol | 2.1.1.6 | ENSCCRG00000025764 or ENSCCRG00000026874 or ENSCCRG00000027212 or ENSCCRG00000032640 or ENSCCRG00000041893 or ENSCCRG00000049280 or ENSCCRG00000052635 | 12075857
HMR_6731 | H+ + L-dopa → CO2 + dopamine | cytosol | 4.1.1.28 | ENSCCRG00000016182 or ENSCCRG00000022014 | -
HMR_6734 | H2O + salsolinol ⇌ acetaldehyde + dopamine | cytosol | - | - | 8891913, 10556560
HMR_6765 | 3-methoxytyramine + acetaldehyde ⇌ H2O + N-methylsalsolinol | cytosol | - | - | 8891913, 10556560
HMR_6738 | H2O + salsolinol-1-carboxylate ⇌ dopamine + pyruvate | cytosol | - | - | 10556560, 8891914
HMR_6741 | ascorbate + dopamine + O2 → dehydroascorbic acid + H2O + noradrenaline | cytosol | 1.14.17.1 | ENSCCRG00000011055 or ENSCCRG00000052624 | -
HMR_6742 | 4,6,7-trihydroxy-1,2,3,4-tetrahydroisoquinoline + H2O ⇌ formaldehyde + noradrenaline | cytosol | - | - | 8891913
HMR_6712 | 1,2,3,4-tetrahydro-beta-carboline + H2O ⇌ formaldehyde + tryptamine | cytosol | - | - | 8891913
HMR_6744 | H+ + H2O + N-methyl-4,6,7-trihydroxy-1,2,3,4-tetrahydroisoquinoline ⇌ adrenaline + formaldehyde | cytosol | - | - | 8891913
HMR_6745 | adrenaline + H2O + O2 → 3,4-dihydroxymandelaldehyde + H2O2 + methylamine | cytosol | 1.4.3.4 | ENSCCRG00000009931 or ENSCCRG00000010739 or ENSCCRG00000010741 or ENSCCRG00000038792 or ENSCCRG00000038796 | -
HMR_6753 | 3,4-dihydroxymandelaldehyde + H2O + NAD+ → 3,4-dihydroxymandelate + 2 H+ + NADH | cytosol | 1.2.1.5 | aldh3a2a or ENSCCRG00000006547 or ENSCCRG00000032369 or ENSCCRG00000032393 or ENSCCRG00000043579 | 10424772, 11958479, 3466164
Catechol O-Methyltransferase | 3,4-dihydroxymandelate + SAM ⇌ H+ + SAH + vanillylmandelate | cytosol | 2.1.1.6 | ENSCCRG00000025764 or ENSCCRG00000026874 or ENSCCRG00000027212 or ENSCCRG00000032640 or ENSCCRG00000041893 or ENSCCRG00000049280 or ENSCCRG00000052635 | -
HMR_6754 | 3,4-dihydroxymandelaldehyde + H2O + NADP+ → 3,4-dihydroxymandelate + 2 H+ + NADPH | cytosol | 1.2.1.5 | aldh3a2a or ENSCCRG00000006547 or ENSCCRG00000032369 or ENSCCRG00000032393 or ENSCCRG00000043579 | 11790142, 12604221
HMR_6756 | 3,4-dihydroxymandelaldehyde + H+ + NADH ⇌ 3,4-dihydroxyphenylethyleneglycol + NAD+ | cytosol | 1.1.1.1 | adhfe1 | -
HMR_6757 | 3,4-dihydroxyphenylethyleneglycol + SAM → 3-methoxy-4-hydroxyphenylethyleneglycol + H+ + SAH | cytosol | 2.1.1.6 | ENSCCRG00000025764 or ENSCCRG00000026874 or ENSCCRG00000027212 or ENSCCRG00000032640 or ENSCCRG00000041893 or ENSCCRG00000049280 or ENSCCRG00000052635 | -
HMR_6746 | adrenaline + SAM → H+ + L-metanephrine + SAH | cytosol | 2.1.1.6 | ENSCCRG00000025764 or ENSCCRG00000026874 or ENSCCRG00000027212 or ENSCCRG00000032640 or ENSCCRG00000041893 or ENSCCRG00000049280 or ENSCCRG00000052635 | -
L-Metanephrine:Oxygen Oxidoreductase (Deaminating) (Flavin-Containing) | H2O + L-metanephrine + O2 → 3-methoxy-4-hydroxyphenylglycolaldehyde + H2O2 + methylamine | cytosol | 1.4.3.4 | ENSCCRG00000009931 or ENSCCRG00000010739 or ENSCCRG00000010741 or ENSCCRG00000038792 or ENSCCRG00000038796 | -
HMR_6748 | 3-methoxy-4-hydroxyphenylglycolaldehyde + H2O + NAD+ → 2 H+ + NADH + vanillylmandelate | cytosol | 1.2.1.5 | aldh3a2a or ENSCCRG00000006547 or ENSCCRG00000032369 or ENSCCRG00000032393 or ENSCCRG00000043579 | 17379813, 18621017
HMR_6749 | 3-methoxy-4-hydroxyphenylglycolaldehyde + H2O + NADP+ → 2 H+ + NADPH + vanillylmandelate | cytosol | 1.2.1.5 | aldh3a2a or ENSCCRG00000006547 or ENSCCRG00000032369 or ENSCCRG00000032393 or ENSCCRG00000043579 | 17379813, 18621017
HMR_6818 | adrenaline + O2 → adrenochrome + H+ + 2 H2O | cytosol | - | - | -
HMR_6819 | adrenochrome-O-semiquinone + H+ + NADP+ ⇌ adrenochrome + NADPH | cytosol | 1.6.5.5 | ENSCCRG00000032736 | 9164836
HMR_6820 | 5-S-glutathionyl-adrenochrome hydroquinone ⇌ adrenochrome + GSH | cytosol | 2.5.1.18 | ENSCCRG00000000091 or ENSCCRG00000000102 or ENSCCRG00000001868 or gsto1 or ENSCCRG00000009460 or ENSCCRG00000009627 or ENSCCRG00000009650 or ENSCCRG00000011570 or ENSCCRG00000012118 or ENSCCRG00000013532 or ENSCCRG00000013646 or ENSCCRG00000016727 or ENSCCRG00000019634 or ENSCCRG00000019794 or ENSCCRG00000021819 or ENSCCRG00000027360 or ENSCCRG00000027424 or ENSCCRG00000027430 or ENSCCRG00000027779 or ENSCCRG00000028046 or ENSCCRG00000030767 or ENSCCRG00000032145 or ENSCCRG00000033267 or ENSCCRG00000033780 or ENSCCRG00000034744 or ENSCCRG00000041018 or ENSCCRG00000041021 or LOC109074799 or ENSCCRG00000043489 or ENSCCRG00000043509 or ENSCCRG00000051183 | 9164836, 9038184
HMR_6723 | 3-hydroxykynurenine-O-beta-D-glucoside + GSH ⇌ glutathionyl-3-hydroxykynurenine glucoside + H2O | cytosol | 2.5.1.18 | ENSCCRG00000000091 or ENSCCRG00000000102 or ENSCCRG00000001868 or gsto1 or ENSCCRG00000009460 or ENSCCRG00000009627 or ENSCCRG00000009650 or ENSCCRG00000011570 or ENSCCRG00000012118 or ENSCCRG00000013532 or ENSCCRG00000013646 or ENSCCRG00000016727 or ENSCCRG00000019634 or ENSCCRG00000019794 or ENSCCRG00000021819 or ENSCCRG00000027360 or ENSCCRG00000027424 or ENSCCRG00000027430 or ENSCCRG00000027779 or ENSCCRG00000028046 or ENSCCRG00000030767 or ENSCCRG00000032145 or ENSCCRG00000033267 or ENSCCRG00000033780 or ENSCCRG00000034744 or ENSCCRG00000041018 or ENSCCRG00000041021 or LOC109074799 or ENSCCRG00000043489 or ENSCCRG00000043509 or ENSCCRG00000051183 | 10409626
HMR_6811 | 5-S-glutathionyl-dopamine ⇌ dopamine-O-quinone + GSH | cytosol | 2.5.1.18 | ENSCCRG00000000091 or ENSCCRG00000000102 or ENSCCRG00000001868 or gsto1 or ENSCCRG00000009460 or ENSCCRG00000009627 or ENSCCRG00000009650 or ENSCCRG00000011570 or ENSCCRG00000012118 or ENSCCRG00000013532 or ENSCCRG00000013646 or ENSCCRG00000016727 or ENSCCRG00000019634 or ENSCCRG00000019794 or ENSCCRG00000021819 or ENSCCRG00000027360 or ENSCCRG00000027424 or ENSCCRG00000027430 or ENSCCRG00000027779 or ENSCCRG00000028046 or ENSCCRG00000030767 or ENSCCRG00000032145 or ENSCCRG00000033267 or ENSCCRG00000033780 or ENSCCRG00000034744 or ENSCCRG00000041018 or ENSCCRG00000041021 or LOC109074799 or ENSCCRG00000043489 or ENSCCRG00000043509 or ENSCCRG00000051183 | 9164836, 10903891
HMR_6813 | dopamine-O-quinone + H2O2 → dopaminochrome + H+ + 2 H2O | cytosol | 1.11.1.7, 1.11.1.8, 1.11.2.2 | ENSCCRG00000006656 or ENSCCRG00000009523 or ENSCCRG00000012370 or ENSCCRG00000012803 or epx or ENSCCRG00000048039 or ENSCCRG00000048502 | -
HMR_6814 | aminochrome-O-semiquinone + NADP+ ⇌ dopaminochrome + NADPH | cytosol | 1.6.5.5 | ENSCCRG00000032736 | -
HMR_6815 | 5-S-glutathionyl-aminochrome reduced ⇌ dopaminochrome + GSH | cytosol | 2.5.1.18 | ENSCCRG00000000091 or ENSCCRG00000000102 or ENSCCRG00000001868 or gsto1 or ENSCCRG00000009460 or ENSCCRG00000009627 or ENSCCRG00000009650 or ENSCCRG00000011570 or ENSCCRG00000012118 or ENSCCRG00000013532 or ENSCCRG00000013646 or ENSCCRG00000016727 or ENSCCRG00000019634 or ENSCCRG00000019794 or ENSCCRG00000021819 or ENSCCRG00000027360 or ENSCCRG00000027424 or ENSCCRG00000027430 or ENSCCRG00000027779 or ENSCCRG00000028046 or ENSCCRG00000030767 or ENSCCRG00000032145 or ENSCCRG00000033267 or ENSCCRG00000033780 or ENSCCRG00000034744 or ENSCCRG00000041018 or ENSCCRG00000041021 or LOC109074799 or ENSCCRG00000043489 or ENSCCRG00000043509 or ENSCCRG00000051183 | 9503014, 8307579, 9480897, 2034681, 2345169, 8276420, 8473333, 1885604, 7587384, 8617495, 7789971, 9396740, 9417084, 8703034, 9278457, 10783391, 12618591, 12042665, 12720545, 14742434
HMR_6817 | dopaminochrome + H+ + NADPH ⇌ leukoaminochrome + NADP+ | cytosol | 1.6.5.5 | ENSCCRG00000032736 | 9164836
HMR_6824 | 5-S-glutathionyl-noradrenochrome hydroquinone ⇌ GSH + noradrenochrome | cytosol | 2.5.1.18 | ENSCCRG00000000091 or ENSCCRG00000000102 or ENSCCRG00000001868 or gsto1 or ENSCCRG00000009460 or ENSCCRG00000009627 or ENSCCRG00000009650 or ENSCCRG00000011570 or ENSCCRG00000012118 or ENSCCRG00000013532 or ENSCCRG00000013646 or ENSCCRG00000016727 or ENSCCRG00000019634 or ENSCCRG00000019794 or ENSCCRG00000021819 or ENSCCRG00000027360 or ENSCCRG00000027424 or ENSCCRG00000027430 or ENSCCRG00000027779 or ENSCCRG00000028046 or ENSCCRG00000030767 or ENSCCRG00000032145 or ENSCCRG00000033267 or ENSCCRG00000033780 or ENSCCRG00000034744 or ENSCCRG00000041018 or ENSCCRG00000041021 or LOC109074799 or ENSCCRG00000043489 or ENSCCRG00000043509 or ENSCCRG00000051183 | 9038184, 9164836
HMR_6883 | 5-S-glutathionyl-L-dopa ⇌ GSH + L-dopaquinone | cytosol | 2.5.1.18 | ENSCCRG00000000091 or ENSCCRG00000000102 or ENSCCRG00000001868 or gsto1 or ENSCCRG00000009460 or ENSCCRG00000009627 or ENSCCRG00000009650 or ENSCCRG00000011570 or ENSCCRG00000012118 or ENSCCRG00000013532 or ENSCCRG00000013646 or ENSCCRG00000016727 or ENSCCRG00000019634 or ENSCCRG00000019794 or ENSCCRG00000021819 or ENSCCRG00000027360 or ENSCCRG00000027424 or ENSCCRG00000027430 or ENSCCRG00000027779 or ENSCCRG00000028046 or ENSCCRG00000030767 or ENSCCRG00000032145 or ENSCCRG00000033267 or ENSCCRG00000033780 or ENSCCRG00000034744 or ENSCCRG00000041018 or ENSCCRG00000041021 or LOC109074799 or ENSCCRG00000043489 or ENSCCRG00000043509 or ENSCCRG00000051183 | 10903891
HMR_6886 | 5-S-glutathionyl-dopachrome hydroquinone ⇌ GSH + L-dopachrome | cytosol | 2.5.1.18 | ENSCCRG00000000091 or ENSCCRG00000000102 or ENSCCRG00000001868 or gsto1 or ENSCCRG00000009460 or ENSCCRG00000009627 or ENSCCRG00000009650 or ENSCCRG00000011570 or ENSCCRG00000012118 or ENSCCRG00000013532 or ENSCCRG00000013646 or ENSCCRG00000016727 or ENSCCRG00000019634 or ENSCCRG00000019794 or ENSCCRG00000021819 or ENSCCRG00000027360 or ENSCCRG00000027424 or ENSCCRG00000027430 or ENSCCRG00000027779 or ENSCCRG00000028046 or ENSCCRG00000030767 or ENSCCRG00000032145 or ENSCCRG00000033267 or ENSCCRG00000033780 or ENSCCRG00000034744 or ENSCCRG00000041018 or ENSCCRG00000041021 or LOC109074799 or ENSCCRG00000043489 or ENSCCRG00000043509 or ENSCCRG00000051183 | 10903891
HMR 6876 | 2-carboxy-2,3-dihydro-5,6-dihydroxyindole + L-dopaquinone ⇌ L-dopa + L-dopachrome | cytosol | - | - | 11744399
HMR_6878 | 5-(S-L-cysteinyl)-dopaquinone + L-dopa ⇌ 5-S-cysteinyldopa + L-dopaquinone | cytosol | - | - | 10903891
HMR_6877 | 5-S-cysteinyldopa ⇌ cysteine + L-dopaquinone | cytosol | - | - | 8931873, 8819121
HMR_6875 | 2-carboxy-2,3-dihydro-5,6-dihydroxyindole + H+ ⇌ L-dopaquinone | cytosol | - | - | 11744399
HMR_6880 | 1,4-benzothiazine-O-quinonimine + 5-S-cysteinyldopa ⇌ 3,4-dihydro-1,4-benzothiazine-3-carboxylate + 5-(S-L-cysteinyl)-dopaquinone | cytosol | - | - | 10490271, 10806337
HMR_6881 | 3,4-dihydro-1,4-benzothiazine-3-carboxylate → benzothiazine + CO2 + H+ | cytosol | - | - | 10806337, 10490271
HMR_6882 | 3,5-dihydroxy-3,4-dihydro-1,4-benzothiazine ⇌ benzothiazine + H2O | cytosol | - | - | 10806337, 10490271
HMR_6879 | 1,4-benzothiazine-O-quinonimine + H+ + H2O ⇌ 5-(S-L-cysteinyl)-dopaquinone | cytosol | - | - | 10490271, 10806337
HMR_6885 | L-dopachrome + NADPH ⇌ dopachrome-O-semiquinone + H+ + NADP+ | cytosol | 1.6.5.5 | ENSCCRG00000032736 | 12582999, 10903891
HMR_6888 | L-dopachrome → 5,6-dihydroxyindole-2-carboxylate | cytosol | 5.3.3.12 | ENSCCRG00000042370 | -
HMR_6889 | 5,6-dihydroxyindole-2-carboxylate + O2 → 5,6-indolequinone-2-carboxylate + H2O2 | cytosol | 1.1.3.-, 1.14.18.1 | ENSCCRG00000015356 or ENSCCRG00000024193 or LOC109082593 | 11171088
HMR_6823 | H+ + NADP+ + noradrenochrome-O-semiquinone ⇌ NADPH + noradrenochrome | cytosol | 1.6.5.5 | ENSCCRG00000032736 | 9164836
HMR_6807 | 6,7-dihydroxy-1,2,3,4-tetrahydroisoquinoline + H2O ⇌ dopamine + formaldehyde | cytosol | - | - | 8891913
HMR_6758 | dopamine + H2O + O2 → 3,4-dihydroxyphenylacetaldehyde + H+ + H2O2 + NH3 | cytosol | 1.4.3.4, 1.4.3.6, 1.4.3.21, 1.4.3.22 | ENSCCRG00000009931 or ENSCCRG00000010739 or ENSCCRG00000010741 or ENSCCRG00000013198 or ENSCCRG00000022807 or ENSCCRG00000032096 or ENSCCRG00000038792 or ENSCCRG00000038796 or ENSCCRG00000041310 | -
HMR_6759 | 3,4-dihydroxyphenylacetaldehyde + dopamine ⇌ H2O + norlaudanosoline | cytosol | 4.2.1.78 | - | 8891913, 10556560
HMR_6760 | 3,4-dihydroxyphenylacetaldehyde + H2O + NAD+ → 3,4-dihydroxyphenylacetate + 2 H+ + NADH | cytosol | 1.2.1.5 | aldh3a2a or ENSCCRG00000006547 or ENSCCRG00000032369 or ENSCCRG00000032393 or ENSCCRG00000043579 | -
HMR_6762 | 3,4-dihydroxyphenylacetate + SAM → H+ + homovanillate + SAH | cytosol | 2.1.1.6 | ENSCCRG00000025764 or ENSCCRG00000026874 or ENSCCRG00000027212 or ENSCCRG00000032640 or ENSCCRG00000041893 or ENSCCRG00000049280 or ENSCCRG00000052635 | -
HMR_6761 | 3,4-dihydroxyphenylacetaldehyde + H2O + NADP+ → 3,4-dihydroxyphenylacetate + 2 H+ + NADPH | cytosol | 1.2.1.5 | aldh3a2a or ENSCCRG00000006547 or ENSCCRG00000032369 or ENSCCRG00000032393 or ENSCCRG00000043579 | -
HMR_6763 | dopamine + SAM → 3-methoxytyramine + H+ + SAH | cytosol | 2.1.1.6 | ENSCCRG00000025764 or ENSCCRG00000026874 or ENSCCRG00000027212 or ENSCCRG00000032640 or ENSCCRG00000041893 or ENSCCRG00000049280 or ENSCCRG00000052635 | -
HMR_6764 | 3-methoxytyramine + H2O + O2 → 3-methoxy-4-hydroxyphenylacetaldehyde + H+ + H2O2 + NH3 | cytosol | 1.4.3.4 | ENSCCRG00000009931 or ENSCCRG00000010739 or ENSCCRG00000010741 or ENSCCRG00000038792 or ENSCCRG00000038796 | -
HMR_6766 | 3-methoxy-4-hydroxyphenylacetaldehyde + H2O + NAD+ → 2 H+ + homovanillate + NADH | cytosol | 1.2.1.5 | aldh3a2a or ENSCCRG00000006547 or ENSCCRG00000032369 or ENSCCRG00000032393 or ENSCCRG00000043579 | 17379813, 18621017
HMR_6767 | 3-methoxy-4-hydroxyphenylacetaldehyde + H2O + NADP+ → 2 H+ + homovanillate + NADPH | cytosol | 1.2.1.5 | aldh3a2a or ENSCCRG00000006547 or ENSCCRG00000032369 or ENSCCRG00000032393 or ENSCCRG00000043579 | 1898068
HMR_6808 | dopamine + H2O2 → dopamine-O-quinone + 2 H2O | cytosol | 1.11.1.7 | ENSCCRG00000006656 or ENSCCRG00000009523 or ENSCCRG00000012370 or ENSCCRG00000012803 or epx or ENSCCRG00000028669 or ENSCCRG00000028940 or ENSCCRG00000035072 or ENSCCRG00000048039 | 9164836
HMR_6713 | H2O + O2 + tryptamine → H+ + H2O2 + indole-3-acetaldehyde + NH3 | cytosol | 1.4.3.4, 1.4.3.22 | ENSCCRG00000009931 or ENSCCRG00000010739 or ENSCCRG00000010741 or ENSCCRG00000022807 or ENSCCRG00000038792 or ENSCCRG00000038796 or ENSCCRG00000041310 | -
HMR_6714 | H2O + indole-3-acetaldehyde + NAD+ → 2 H+ + indoleacetate + NADH | cytosol | 1.2.1.3 | aldh3a2a or ENSCCRG00000010028 or ENSCCRG00000010924 or ENSCCRG00000031196 or ENSCCRG00000032369 or ENSCCRG00000032393 or ENSCCRG00000051262 | -
HMR_6715 | indoleacetate + SAM → methyl-indole-3-acetate + SAH | cytosol | 2.1.1.6 | ENSCCRG00000025764 or ENSCCRG00000026874 or ENSCCRG00000027212 or ENSCCRG00000032640 or ENSCCRG00000041893 or ENSCCRG00000049280 or ENSCCRG00000052635 | 8527006
HMR_6743 | noradrenaline + SAM → adrenaline + H+ + SAH | cytosol | 2.1.1.28 | ENSCCRG00000006022 or ENSCCRG00000026104 | -
HMR_6750 | noradrenaline + SAM → H+ + normetanephrine + SAH | cytosol | 2.1.1.6 | ENSCCRG00000025764 or ENSCCRG00000026874 or ENSCCRG00000027212 or ENSCCRG00000032640 or ENSCCRG00000041893 or ENSCCRG00000049280 or ENSCCRG00000052635 | -
HMR_6751 | H2O + normetanephrine + O2 → 3-methoxy-4-hydroxyphenylglycolaldehyde + H+ + H2O2 + NH3 | cytosol | 1.4.3.4 | ENSCCRG00000009931 or ENSCCRG00000010739 or ENSCCRG00000010741 or ENSCCRG00000038792 or ENSCCRG00000038796 | -
HMR_6752 | H2O + noradrenaline + O2 → 3,4-dihydroxymandelaldehyde + H+ + H2O2 + NH3 | cytosol | 1.4.3.4 | ENSCCRG00000009931 or ENSCCRG00000010739 or ENSCCRG00000010741 or ENSCCRG00000038792 or ENSCCRG00000038796 | -
HMR_6822 | noradrenaline → 5 H+ + noradrenochrome | cytosol | - | - | -
L-Tyrosine:Oxygen Oxidoreductase | 2 H+ + O2 + tyrosine → H2O + L-dopa | cytosol | 1.14.18.1 | ENSCCRG00000024193 or LOC109082593 | -
HMR_6768 | AKG + tyrosine → 4-hydroxyphenylpyruvate + glutamate | cytosol | 2.6.1.1, 2.6.1.5, 2.6.1.57 | ENSCCRG00000009061 or ENSCCRG00000009152 or ENSCCRG00000016069 or ENSCCRG00000022064 or ENSCCRG00000026849 or ENSCCRG00000033378 or ENSCCRG00000036001 | 15865, 3207426, 4396841, 7719646, 7999802
HMR_6771 | 4-hydroxyphenylpyruvate → 2-hydroxy-3-(4-hydroxyphenyl)propenoate | cytosol | 5.3.2.1 | ENSCCRG00000006379 or ENSCCRG00000048043 | -
HMR_6772 | 4-hydroxyphenylpyruvate + O2 → CO2 + homogentisate | cytosol | 1.13.11.27 | ENSCCRG00000008105 or ENSCCRG00000045286 | 2014797, 3037254, 4627454
HMR_6774 | homogentisate + O2 → 4-maleylacetoacetate + H+ | cytosol | 1.13.11.5 | ENSCCRG00000006738 or ENSCCRG00000048424 | 7705358, 9244427
HMR_6776 | 4-maleylacetoacetate → fumarylacetoacetate | cytosol | 5.2.1.2 | ENSCCRG00000030767 or ENSCCRG00000033780 or ENSCCRG00000051183 | -
HMR_6778 | fumarylacetoacetate + H2O → acetoacetate + fumarate + H+ | cytosol | 3.7.1.2 | ENSCCRG00000013176 or ENSCCRG00000031887 | 8364576
(R)-4-Hydroxyphenyllactate Dehydrogenase | 4-hydroxyphenylpyruvate + H+ + NADH → 4-hydroxyphenyllactate + NAD+ | cytosol | 1.1.1.222, 1.1.1.237 | - | -
HMR_6783 | 4-hydroxyphenyllactate → 4-coumarate + H2O | cytosol | - | - | -
HMR_6784 | 4-coumarate + ATP + CoA → 4-coumaroyl-CoA + AMP + PPi | cytosol | 6.2.1.12 | - | -
HMR 6785 | 4-coumaroyl-CoA + CoA + H2O + NAD+ → 4-hydroxybenzoyl-CoA + acetyl-CoA + H+ + NADH | cytosol | - | - | -
4-Hydroxybenzoyl Coenzyme A Hydrolase | 4-hydroxybenzoyl-CoA + H2O → 4-hydroxybenzoate + CoA + H+ | cytosol | 3.1.2.23 | - | -
HMR_4222 | 4-hydroxy-2-quinolinecarboxylic acid + glutamate + H2O ⇌ AKG + kynurenine | cytosol | 2.6.1.7 | ENSCCRG00000014384 or ENSCCRG00000034001 or aadat | 10756023
HMR_4244 | 3-hydroxy-L-kynurenine + AKG → 4-(2-amino-3-hydroxyphenyl)-2,4-dioxobutanoate + glutamate | cytosol | 2.6.1.7 | ENSCCRG00000014384 or ENSCCRG00000034001 or aadat | 1017797
HMR_4245 | 4-(2-amino-3-hydroxyphenyl)-2,4-dioxobutanoate → H2O + xanthurenate | cytosol | - | - | 18124509, 6027578
HMR_4246 | 3-hydroxy-L-kynurenine + AKG ⇌ glutamate + H2O + xanthurenate | cytosol | 2.6.1.7 | ENSCCRG00000014384 or ENSCCRG00000034001 or aadat | 10559215, 8908429
HMR_6722 | 3-hydroxykynurenine-O-beta-D-glucoside + AKG ⇌ glutamate + H2O + xanthurenate-8-O-beta-D-glucoside | cytosol | 2.6.1.- | ENSCCRG00000028186 | 10409626
HMR_6725 | AKG + phenylalanine ⇌ glutamate + phenylpyruvate | cytosol | 2.6.1.1, 2.6.1.5, 2.6.1.57 | ENSCCRG00000009061 or ENSCCRG00000009152 or ENSCCRG00000016069 or ENSCCRG00000022064 or ENSCCRG00000026849 or ENSCCRG00000033378 or ENSCCRG00000036001 | -
HMR_6726 | O2 + phenylpyruvate → 2-hydroxyphenylacetate + CO2 | cytosol | 1.13.11.27 | ENSCCRG00000008105 or ENSCCRG00000045286 | -
HMR_6727 | phenylpyruvate → 2-hydroxy-3-phenylpropenoate | cytosol | 5.3.2.1 | ENSCCRG00000006379 or ENSCCRG00000048043 | -
HMR_4248 | H+ + oxo-xanthurenate ⇌ xanthurenate | cytosol | - | - | 8986443, 8908429
HMR_4220 | 3-hydroxy-L-kynurenine + H2O + NADP+ ⇌ H+ + kynurenine + NADPH + O2 | cytosol | 1.14.13.9 | ENSCCRG00000012677 or ENSCCRG00000044324 | -
HMR_4224 | H2O + kynurenine → alanine + anthranilate + H+ | cytosol | 3.7.1.3 | ENSCCRG00000028800 | 12850267, 2243296, 2732805, 377059, 501446, 6027578, 6466295
HMR_6720 | 2 H+ + kynurenine + UDP-glucuronate → 3-hydroxykynurenine-O-beta-D-glucoside + UDP | cytosol | - | - | -
HMR_6721 | 3-hydroxykynurenine-O-beta-D-glucoside + NADH → 4-(2-amino-3-hydroxyphenyl)-4-oxobutanoic acid-O-glucoside + NAD+ + NH3 | cytosol | 3.5.4.- | - | 10409626
HMR_6770 | H2O + O2 + tyrosine → 4-hydroxyphenylpyruvate + H+ + H2O2 + NH3 | cytosol | 1.4.3.2 | ENSCCRG00000009931 or ENSCCRG00000010739 or ENSCCRG00000010741 or ENSCCRG00000038792 or ENSCCRG00000038796 | 15865, 3207426, 4396841, 7719646, 7999802
HMR_6787 | H+ + tyrosine → CO2 + tyramine | cytosol | 4.1.1.28 | ENSCCRG00000016182 or ENSCCRG00000022014 | -
HMR_6788 | SAM + tyramine → H+ + N-methyltyramine + SAH | cytosol | 2.1.1.49, 2.1.1.6 | ENSCCRG00000025764 or ENSCCRG00000026874 or ENSCCRG00000027212 or ENSCCRG00000032640 or ENSCCRG00000041893 or ENSCCRG00000049280 or ENSCCRG00000052635 | 9813302, 10552930
HMR_6802 | N-methyltyramine + SAM → H+ + hordenine + SAH | cytosol | 2.1.1.- | - | -
HMR_6803 | hordenine + O2 → H2O + N,N-dimethyldopaminequinone | cytosol | 1.14.18.1 | ENSCCRG00000024193 or LOC109082593 | 10620346
HMR_6806 | 2 H+ + N,N-dimethylindoliumolate ⇌ N,N-dimethyldopaminequinone | cytosol | - | - | 10620346
HMR_6789 | H2O + O2 + tyramine → 4-hydroxyphenylacetaldehyde + H+ + H2O2 + NH3 | cytosol | 1.4.3.4, 1.4.3.21 | ENSCCRG00000009931 or ENSCCRG00000010739 or ENSCCRG00000010741 or ENSCCRG00000013198 or ENSCCRG00000022807 or ENSCCRG00000032096 or ENSCCRG00000038792 or ENSCCRG00000038796 or ENSCCRG00000041310 | -
HMR_6790 | 4-hydroxyphenylacetaldehyde + H2O + NAD+ → 4-hydroxyphenylacetate + 2 H+ + NADH | cytosol | 1.2.1.5 | aldh3a2a or ENSCCRG00000006547 or ENSCCRG00000032369 or ENSCCRG00000032393 or ENSCCRG00000043579 | -
HMR_6792 | 4-hydroxy-3-nitrophenylacetate + 2 H+ ⇌ 4-hydroxyphenylacetate + nitrite | cytosol | - | - | 9586954
HMR_6791 | 4-hydroxyphenylacetaldehyde + H2O + NADP+ → 4-hydroxyphenylacetate + 2 H+ + NADPH | cytosol | 1.2.1.5 | aldh3a2a or ENSCCRG00000006547 or ENSCCRG00000032369 or ENSCCRG00000032393 or ENSCCRG00000043579 | -
L-Tyrosine, L-Dopa:Oxygen Oxidoreductase | O2 + tyrosine → H2O + L-dopaquinone | cytosol | 1.14.18.1 | ENSCCRG00000024193 or LOC109082593 | -
HMR_4225 | 3-hydroxy-L-kynurenine + H2O → 3-hydroxyanthranilate + alanine | cytosol | 3.7.1.3 | ENSCCRG00000028800 | -
HMR_4227 | 2 3-hydroxyanthranilate + 4 O2 → cinnavalininate + 4 H+ + 2 H2O2 + 2 O2- | cytosol | 1.11.1.6 | ENSCCRG00000010841 or ENSCCRG00000010864 | -
HMR_4231 | 2-amino-3-carboxymuconate semialdehyde + H+ → 2-aminomuconate semialdehyde + CO2 | cytosol | 4.1.1.45 | ENSCCRG00000021200 | 12140278
HMR_4232 | 2-aminomuconate semialdehyde ⇌ H+ + H2O + picolinic acid | cytosol | - | - | 9291104
HMR_4233 | 2-aminomuconate semialdehyde + H2O + NAD+ → 2-aminomuconate + 2 H+ + NADH | cytosol | 1.2.1.32 | - | -
HMR_4235 | 2-aminomuconate + H2O + NADPH → 2-oxoadipate + NADP+ + NH3 | cytosol | 1.5.1.- | - | -
HMR_4242 | glutaryl-CoA + H+ + ubiquinone → CO2 + crotonyl-CoA + ubiquinol | mitochondria | 1.3.8.6 | gcdhb | 3081514
HMR_4243 | FAD + glutaryl-CoA + H+ → CO2 + crotonyl-CoA + FADH2 | mitochondria | 1.3.8.6 | gcdhb | -
HMR_6708 | 1-(1,2,3,4,5-pentahydroxypent-1-yl)-1,2,3,4-tetrahydro-beta-carboline-3-carboxylate + H2O ⇌ mannose + tryptophan | cytosol | - | - | 10493906

Subsystem: Phenylalanine, tyrosine and tryptophan biosynthesis